LPS lipid A biosynthesis in Salinimicrobium sediminis

Class: Bacterial outer membrane biogenesis. Proteins placed by automatic annotation (unreviewed entries).

Member: UDP-3-O-(3-hydroxymyristoyl)glucosamine N-acyltransferase (EC 2.3.1.191). Genes: lpxD (SAMN06296241_1612, A0A285X458)
  a UDP-3-O-[(3R)-3-hydroxyacyl]-alpha-D-glucosamine + a (3R)-hydroxyacyl-[ACP] = a UDP-2-N,3-O-bis[(3R)-3-hydroxyacyl]-alpha-D-glucosamine + holo-[ACP] + H(+) [RHEA:53836]
